One subsystem of Gut microbiome atlas model msp_1831, a genome-scale metabolic model of unclassified Lachnospiraceae (metagenomic species pangenome msp_1831): 16 reactions.
The model file names no subsystems; reactions are grouped by the subsystem or pathway that their identifiers have in BiGG, VMH, KEGG or MetaCyc, so a group may be only a fragment of its pathway.

- 2 NAD + CoA + Mevalonic acid ⇌ 2 NADH + 2 H+ + HMG-CoA in the cytosol. (R)-Mevalonate:NAD+ oxidoreductase (CoA-acetylating) (EC 1.1.1.88), no gene assigned.
- ATP + 5-phosphomevalonate ⇌ ADP + 5-diphosphomevalonate in the cytosol. ATP:(R)-5-phosphomevalonate phosphotransferase (EC 2.7.4.2), no gene assigned.
- ATP + 5-diphosphomevalonate → ADP + Phosphate + CO2 + Isopentenyldiphosphate in the cytosol. ATP:(R)-5-diphosphomevalonate carboxy-lyase (dehydrating) (EC 4.1.1.33), no gene assigned.
- Isopentenyldiphosphate ⇌ DMAPP in the cytosol. Isopentenyl-diphosphate delta3-delta2-isomerase (EC 5.3.3.2), no gene assigned.
- Isopentenyldiphosphate + DMAPP → PPi + Geranyldiphosphate in the cytosol. Dimethylallyl-diphosphate:isopentenyl-diphosphate (EC 2.5.1.1, 2.5.1.10, 2.5.1.29), no gene assigned.
- Isopentenyldiphosphate + Geranyldiphosphate → PPi + Farnesyldiphosphate in the cytosol. Geranyl-diphosphate:isopentenyl-diphosphate geranyltrans-transferase (EC 2.5.1.1, 2.5.1.10, 2.5.1.29), no gene assigned.
- Isopentenyldiphosphate + Farnesyldiphosphate → PPi + Geranylgeranyl diphosphate in the cytosol. trans,trans-Farnesyl-diphosphate:isopentenyl-diphosphate (EC 2.5.1.29), no gene assigned.
- 3 Isopentenyldiphosphate + Farnesyldiphosphate → 3 PPi + all-trans-Hexaprenyl diphosphate in the cytosol. Hexaprenyl-pyrophosphate-synthase (EC 2.5.1.83), no gene assigned.
- 7 Isopentenyldiphosphate + trans,trans,cis-Geranylgeranyl diphosphate → 7 PPi + Bactoprenyl diphosphate in the cytosol. di-trans,poly-cis-Decaprenyl-diphosphate:isopentenyl-diphosphate (EC 2.5.1.31), no gene assigned.
- CTP + 2-C-methyl-D-erythritol4-phosphate ⇌ PPi + 4--cytidine5-diphospho-2-C-methyl-D-erythritol in the cytosol. CTP: 2-C-Methyl-D-erythritol 4-phosphate cytidylyltransferase (EC 2.7.7.60), no gene assigned.
- ATP + 4--cytidine5-diphospho-2-C-methyl-D-erythritol ⇌ ADP + 2-phospho-4--cytidine5-diphospho-2-C-methyl-D-erythritol in the cytosol. ATP: 4-(Cytidine 5'-diphospho)-2-C-methyl-D-erythritol (EC 2.7.1.148), no gene assigned.
- CMP + 2-C-methyl-D-erythritol2-4-cyclodiphosphate → 2-phospho-4--cytidine5-diphospho-2-C-methyl-D-erythritol in the cytosol. 2-Phospho-4-(cytidine 5'-diphospho)-2-C-methyl-D-erythritol (EC 4.6.1.12), no gene assigned.
- NADP + 2-C-methyl-D-erythritol4-phosphate ⇌ NADPH + H+ + 1-deoxy-D-xylulose5-phosphate in the cytosol. 1-Deoxy-D-xylulose-5-phosphate isomeroreductase (EC 1.1.1.267), no gene assigned.
- 2-C-methyl-D-erythritol2-4-cyclodiphosphate + 2 Reducedferredoxin ⇌ H2O + 1-Hydroxy-2-methyl-2-butenyl 4-diphosphate + 2 Oxidizedferredoxin in the cytosol. (E)-4-hydroxy-3-methylbut-2-en-1-yl-diphosphate:oxidized ferredoxinoxidoreductase (hydrating) (EC 1.17.7.1), no gene assigned.
- NADPH + H+ + 1-Hydroxy-2-methyl-2-butenyl 4-diphosphate → H2O + NADP + Isopentenyldiphosphate in the cytosol. isopentenyl-diphosphate:NAD(P)+ oxidoreductase (EC 1.17.1.2), no gene assigned.
- NADH + H+ + 1-Hydroxy-2-methyl-2-butenyl 4-diphosphate → H2O + NAD + DMAPP in the cytosol. 1-hydroxy-2-methyl-2-(E)-butenyl 4-diphosphate reductase (dmpp) (EC 1.17.1.2), no gene assigned.

Subsystem: Terpenoid backbone biosynthesis